Regulon: Aradu.1S9TS targets
Species: Arachis duranensis
Database: PlantRegMap
Method: promoter motif matches that lie in conserved elements or pass the FunTFBS conservation filter

Targets with a functional binding site (FunTFBS) (18):
Aradu.CGP4R, Aradu.42JCX, Aradu.FEQ9B, Aradu.I2JCI, Aradu.DUI6G, Aradu.X8LK6, Aradu.DQP6N, Aradu.B0E28, Aradu.CX1PI, Aradu.HH6D7, Aradu.M6HNT, Aradu.K76WG, Aradu.F6BQP, Aradu.734NR, Aradu.D4TKI, Aradu.PSJ98, Aradu.P98IW, Aradu.31VER

Targets with a motif in a conserved element (95):
Aradu.0D9UK, Aradu.0Q24I, Aradu.0Y2W5, Aradu.10YFJ, Aradu.18NVF, Aradu.19Q44, Aradu.23DFM, Aradu.2E1F0, Aradu.31JVP, Aradu.39HJQ, Aradu.3N314, Aradu.3SM7F, Aradu.3Y26A, Aradu.461RJ, Aradu.4G0ZP, Aradu.5U2F4, Aradu.65TDS, Aradu.6FP0C, Aradu.6Y8G9, Aradu.7V4FP, Aradu.8247R, Aradu.8R1CN, Aradu.8Z7FL, Aradu.93CE1, Aradu.9CA80,
Aradu.9CV6N, Aradu.9G22P, Aradu.AH39E, Aradu.B33TG, Aradu.BG4DW, Aradu.C7JRZ, Aradu.C8AKW, Aradu.CC25L, Aradu.D0ZYM, Aradu.EZ7WI, Aradu.G2IGS, Aradu.GD6AN, Aradu.GFS2H, Aradu.GHH13, Aradu.GR5W9, Aradu.GZ5P7, Aradu.HN6FL, Aradu.I3FT0, Aradu.I3Y2E, Aradu.J1AAV, Aradu.J1J6L, Aradu.JL67Z, Aradu.JQY29, Aradu.KM3QT, Aradu.KTQ4K,
Aradu.L251S, Aradu.LLV7T, Aradu.M1KTG, Aradu.M1TGK, Aradu.MLG2S, Aradu.MMX98, Aradu.MVM9Y, Aradu.NZ9G2, Aradu.P00A1, Aradu.Q2VZ9, Aradu.Q3WZS, Aradu.Q9GV5, Aradu.QH692, Aradu.QU90K, Aradu.R15F1, Aradu.RAP3E, Aradu.RN0VD, Aradu.RW91L, Aradu.RW9W8, Aradu.S37LQ, Aradu.SI8SV, Aradu.T08NC, Aradu.T9CQ4, Aradu.TSW1P, Aradu.UDC1Q,
Aradu.V4UNF, Aradu.V8RP3, Aradu.VB21H, Aradu.VFL1P, Aradu.VK3QU, Aradu.VS638, Aradu.VT3D5, Aradu.VZ331, Aradu.W58FE, Aradu.W9VCT, Aradu.WVC0W, Aradu.X7LBF, Aradu.X8E8R, Aradu.XX9XI, Aradu.Y5Z1I, Aradu.Y8PPD, Aradu.YK2KM, Aradu.YZ9KD, Aradu.Z12ET, Aradu.Z7Z26
